Organism: Actinoplanes teichomyceticus. Proteins placed by automatic annotation (unreviewed entries).

Sub-pathway: formate from pyruvate
Step 1 of 1: formate C-acetyltransferase (EC 2.3.1.54). Genes: FHX34_10879 (A0A561VCN1)
  formate + acetyl-CoA = pyruvate + CoA [RHEA:11844]

Pathway: pyruvate fermentation (fermentation) in Actinoplanes teichomyceticus.
